Pentose and glucuronate interconversions - Populus alba (white poplar)
KEGG pathway palz00040
Organism: Populus alba (white poplar) (Eukaryotes > Plants > Eudicots > Willow family)
Projected from a reference pathway through KEGG orthologs, so not all of it need apply to this organism.
Class: Metabolism > Carbohydrate metabolism

Pectin degradation (module M00081, complete in this genome):
(1) Pectin => Pectate. Pectin + n H2O <=> n Methanol + Pectate (R02362, EC 3.1.1.11). Catalysed by pectinesterase: 118028264, 118029241, 118036866, 118038060, 118038245, 118039042, 118039053, 118039746, 118040244, 118040248, 118041091, 118041326, 118041484, 118042211, 118042213, 118043745, 118043898, 118044692, 118045061, 118045997, 118046060, 118046064, 118046814, 118046815, 118047443, 118047704, 118047705, 118047706, 118048270, 118048522, 118048525, 118050257, 118051327, 118053599, 118054161, 118056321, 118056324, 118056325, 118056781, 118060156, 118060611, 118060612, 118060973, 118061015, 118062369, 118062397, 118063114.
(2) Pectate => Digalacturonate. Pectate + H2O <=> Digalacturonate + Pectate (R02360, EC 3.2.1.15). Catalysed by polygalacturonase: 118027705, 118029090, 118029099, 118029119, 118029120, 118029121, 118029642, 118029645, 118029646, 118029647, 118029651, 118029659, 118029662, 118036937, 118043129, 118043130, 118043131, 118050151, 118051773, 118053147, 118056081, 118056083, 118060588.
(3) Digalacturonate => D-Galacturonate. Digalacturonate + H2O <=> 2 D-Galacturonate (R07413, EC 3.2.1.67). Catalysed by galacturan 1,4-alpha-galacturonidase: 118027476, 118032280, 118036181, 118036182, 118036184, 118036718, 118037000, 118037002, 118037391, 118037393, 118037872, 118041003, 118045423, 118046904, 118046906, 118055944, 118055945, 118055947, 118055948, 118057382, 118059396, 118063211.

UDP-GlcA biosynthesis, myo-inositol => GlcA => UDP-GlcA (module M00994, complete in this genome):
(1) myo-Inositol => D-Glucuronate. myo-Inositol + Oxygen <=> D-Glucuronate + H2O (R01184, EC 1.13.99.1). Catalysed by inositol oxygenase: 118042714, 118054170, 118055005.
(2) D-Glucuronate <=> D-Glucuronate 1-phosphate. ATP + D-Glucuronate <=> ADP + D-Glucuronate 1-phosphate (R01476, EC 2.7.1.43). Catalysed by glucuronokinase: 118050498.
(3) D-Glucuronate 1-phosphate <=> UDP-glucuronate. UTP + D-Glucuronate 1-phosphate <=> Diphosphate + UDP-glucuronate (R01381, EC 2.7.7.64). Catalysed by UDP-sugar pyrophosphorylase: 118061551.

Further reactions:
- UDP-glucose <=> UDP-glucuronate. UDP-glucose + H2O + 2 NAD+ <=> UDP-glucuronate + 2 NADH + 2 H+ (R00286, EC 1.1.1.22). Catalysed by UDPglucose 6-dehydrogenase: 118043304, 118055069, 118060401, 118062361.
- D-Glucuronate <=> L-Gulonate. L-Gulonate + NADP+ <=> D-Glucuronate + NADPH + H+ (R01481, EC 1.1.1.2). Catalysed by alcohol dehydrogenase (NADP+): 118044969, 118044972, 118046516, 118048482, 118055012.
- Xylitol <=> D-Xylulose. Xylitol + NAD+ <=> D-Xylulose + NADH + H+ (R01896, EC 1.1.1.14). Catalysed by L-iditol 2-dehydrogenase: 118060554, 118060555.
- D-Xylulose <=> D-Xylulose 5-phosphate. ATP + D-Xylulose <=> ADP + D-Xylulose 5-phosphate (R01639, EC 2.7.1.17). Catalysed by xylulokinase: 118056572.
- D-Glucose 1-phosphate => UDP-glucose. UTP + D-Glucose 1-phosphate <=> Diphosphate + UDP-glucose (R00289, EC 2.7.7.64, 2.7.7.9). Catalysed by UTP--glucose-1-phosphate uridylyltransferase: 118030267, 118037131, 118042892; UDP-sugar pyrophosphorylase: 118061551.
- D-Xylose <=> D-Xylulose (R01432, EC 5.3.1.5). Catalysed by xylose isomerase: 118033239.
- Pectate => D-Galacturonate. Pectate + H2O <=> D-Galacturonate + Pectate (R01982, EC 3.2.1.15, 3.2.1.67). Catalysed by polygalacturonase: 118027705, 118029090, 118029099, 118029119, 118029120, 118029121, 118029642, 118029645, 118029646, 118029647, 118029651, 118029659, 118029662, 118036937, 118043129, 118043130, 118043131, 118050151, 118051773, 118053147, 118056081, 118056083, 118060588; galacturan 1,4-alpha-galacturonidase: 118027476, 118032280, 118036181, 118036182, 118036184, 118036718, 118037000, 118037002, 118037391, 118037393, 118037872, 118041003, 118045423, 118046904, 118046906, 118055944, 118055945, 118055947, 118055948, 118057382, 118059396, 118063211.
- Pectate => 4-(4-Deoxy-alpha-D-gluc-4-enuronosyl)-D-galacturonate. Pectate <=> 4-(4-Deoxy-alpha-D-gluc-4-enuronosyl)-D-galacturonate + Pectate (R02361, EC 4.2.2.2). Catalysed by pectate lyase: 118027916, 118030304, 118030496, 118030600, 118031884, 118033353, 118033354, 118033522, 118035346, 118044753, 118048355, 118049818, 118050057, 118050897, 118052226, 118053761, 118054533, 118055569, 118056779, 118057638, 118058140, 118059347, 118059828, 118060277, 118061367, 118061378, 118063421.
- D-Ribulose 5-phosphate <=> D-Xylulose 5-phosphate (R01529, EC 5.1.3.1). Catalysed by ribulose-phosphate 3-epimerase: 118033380, 118063477.
- D-Ribulose <=> D-Ribulose 5-phosphate. ATP + D-Ribulose <=> ADP + D-Ribulose 5-phosphate (R01526, EC 2.7.1.47). Catalysed by D-ribulokinase: 118033231; D-ribulokinase: 118058955.

Modules complete in this genome:
- Pectin degradation (M00081)
- UDP-GlcA biosynthesis, myo-inositol => GlcA => UDP-GlcA (M00994)
